Secondary metabolism > phenolics > flavonoid biosynthesis > chalcones > chalcone synthase activity > regulatory substrate adaptor of SCF ubiquitin ligase (KFB-CHS)
Brachypodium distachyon, MapMan bin assignment (PLAZA 5.0)

Identifier: 9.2.2.2.1.2
Parent bin: Secondary metabolism > phenolics > flavonoid biosynthesis > chalcones > chalcone synthase activity

Genes assigned to this bin (1):
- LOC100845989 (F-box/kelch-repeat protein At1g23390)
